Fatty acid biosynthesis in Paenibacillus oralis

Class: Lipid metabolism. Proteins placed by automatic annotation (unreviewed entries).

Member: beta-ketoacyl-[acyl-carrier-protein] synthase III (EC 2.3.1.180); branched-chain beta-ketoacyl-[acyl-carrier-protein] synthase (EC 2.3.1.300). Genes: fabH (EHV15_13935, A0A3P3U301), fabH (EHV15_22125, A0A3P3UDK4)
  malonyl-[ACP] + acetyl-CoA + H(+) = 3-oxobutanoyl-[ACP] + CO2 + CoA [RHEA:12080]
  2-methylpropanoyl-CoA + malonyl-[ACP] + H(+) = 4-methyl-3-oxopentanoyl-[ACP] + CO2 + CoA [RHEA:42268]
  3-methylbutanoyl-CoA + malonyl-[ACP] + H(+) = 5-methyl-3-oxohexanoyl-[ACP] + CO2 + CoA [RHEA:42272]
  (2S)-2-methylbutanoyl-CoA + malonyl-[ACP] + H(+) = (4S)-4-methyl-3-oxohexanoyl-[ACP] + CO2 + CoA [RHEA:42276]
Member: 3-oxoacyl-[acyl-carrier-protein] reductase (EC 1.1.1.100). Genes: fabG (EHV15_22135, A0A3P3UE23)
  a (3R)-hydroxyacyl-[ACP] + NADP(+) = a 3-oxoacyl-[ACP] + NADPH + H(+) [RHEA:17397]
Member: beta-ketoacyl-[acyl-carrier-protein] synthase I (EC 2.3.1.41); beta-ketoacyl-[acyl-carrier-protein] synthase II (EC 2.3.1.179). Genes: fabF (EHV15_22145, A0A3P3U6Q7), fabF (EHV15_21815, A0A3P3U9W6)
  a fatty acyl-[ACP] + malonyl-[ACP] + H(+) = a 3-oxoacyl-[ACP] + holo-[ACP] + CO2 [RHEA:22836]
  (9Z)-hexadecenoyl-[ACP] + malonyl-[ACP] + H(+) = 3-oxo-(11Z)-octadecenoyl-[ACP] + holo-[ACP] + CO2 [RHEA:55040]
Other members. Genes: acpP (EHV15_22140, A0A3P3U4L2), accB (EHV15_28750, A0A3P3U885)
